9691 (GEMsforTrophicLevels): Keratan sulfate biosynthesis
Organism: Panthera pardus
59 reactions and 20 genes.

- CMP-N-acetylneuraminate + l2fn2m2masn => CMP + H+ + keratan sulfate I biosynthesis, precursor 1 in the Golgi apparatus. HMR_7335 (EC 2.4.99.6), encoded by ST3GAL3 or ST3GAL4.
- keratan sulfate I biosynthesis, precursor 1 + UDP-N-acetylglucosamine => H+ + keratan sulfate I biosynthesis, precursor 2 + UDP in the Golgi apparatus. HMR_7336, encoded by B3GNT3 or B4GAT1 or ENSPPRG00000011743 or B3GNT8 or B3GNT7 or B3GNTL1 or B3GNT2.
- keratan sulfate I biosynthesis, precursor 2 + UDP-galactose => H+ + keratan sulfate I biosynthesis, precursor 3 + UDP in the Golgi apparatus. HMR_7337, encoded by B4GALT3 or B4GALT5 or B4GALT2 or B4GALT1.
- keratan sulfate I biosynthesis, precursor 3 + UDP-N-acetylglucosamine => H+ + keratan sulfate I biosynthesis, precursor 4 + UDP in the Golgi apparatus. HMR_7338, encoded by B3GNT3 or B4GAT1 or ENSPPRG00000011743 or B3GNT8 or B3GNT7 or B3GNTL1 or B3GNT2.
- keratan sulfate I biosynthesis, precursor 4 + PAPS => H+ + keratan sulfate I biosynthesis, precursor 5 + PAP in the Golgi apparatus. HMR_7339 (EC 2.8.2.-), encoded by CHST4 or LOC109245691.
- keratan sulfate I biosynthesis, precursor 5 + UDP-galactose => H+ + keratan sulfate I biosynthesis, precursor 6 + UDP in the Golgi apparatus. HMR_7340, encoded by B4GALT3 or B4GALT5 or B4GALT2 or B4GALT1.
- keratan sulfate I biosynthesis, precursor 6 + UDP-N-acetylglucosamine => H+ + keratan sulfate I biosynthesis, precursor 7 + UDP in the Golgi apparatus. HMR_7341, encoded by B3GNT3 or B4GAT1 or ENSPPRG00000011743 or B3GNT8 or B3GNT7 or B3GNTL1 or B3GNT2.
- keratan sulfate I biosynthesis, precursor 7 + PAPS => H+ + keratan sulfate I biosynthesis, precursor 8 + PAP in the Golgi apparatus. HMR_7342 (EC 2.8.2.-), encoded by CHST4 or LOC109245691.
- keratan sulfate I biosynthesis, precursor 8 + UDP-galactose => H+ + keratan sulfate I biosynthesis, precursor 9 + UDP in the Golgi apparatus. HMR_7343, encoded by B4GALT3 or B4GALT5 or B4GALT2 or B4GALT1.
- keratan sulfate I biosynthesis, precursor 9 + UDP-N-acetylglucosamine => H+ + keratan sulfate I biosynthesis, precursor 10 + UDP in the Golgi apparatus. HMR_7344, encoded by B3GNT3 or B4GAT1 or ENSPPRG00000011743 or B3GNT8 or B3GNT7 or B3GNTL1 or B3GNT2.
- keratan sulfate I biosynthesis, precursor 10 + PAPS => H+ + keratan sulfate I biosynthesis, precursor 11 + PAP in the Golgi apparatus. HMR_7345 (EC 2.8.2.-), encoded by CHST4 or LOC109245691.
- keratan sulfate I biosynthesis, precursor 11 + UDP-galactose => H+ + keratan sulfate I biosynthesis, precursor 12 + UDP in the Golgi apparatus. HMR_7346, encoded by B4GALT3 or B4GALT5 or B4GALT2 or B4GALT1.
- keratan sulfate I biosynthesis, precursor 12 + UDP-N-acetylglucosamine => H+ + keratan sulfate I biosynthesis, precursor 13 + UDP in the Golgi apparatus. HMR_7347, encoded by B3GNT3 or B4GAT1 or ENSPPRG00000011743 or B3GNT8 or B3GNT7 or B3GNTL1 or B3GNT2.
- keratan sulfate I biosynthesis, precursor 13 + PAPS => H+ + keratan sulfate I biosynthesis, precursor 14 + PAP in the Golgi apparatus. HMR_7348 (EC 2.8.2.-), encoded by CHST4 or LOC109245691.
- keratan sulfate I biosynthesis, precursor 14 + UDP-galactose => H+ + keratan sulfate I biosynthesis, precursor 15 + UDP in the Golgi apparatus. HMR_7349, encoded by B4GALT3 or B4GALT5 or B4GALT2 or B4GALT1.
- keratan sulfate I biosynthesis, precursor 15 + UDP-N-acetylglucosamine => H+ + keratan sulfate I biosynthesis, precursor 16 + UDP in the Golgi apparatus. HMR_7350, encoded by B3GNT3 or B4GAT1 or ENSPPRG00000011743 or B3GNT8 or B3GNT7 or B3GNTL1 or B3GNT2.
- keratan sulfate I biosynthesis, precursor 16 + PAPS => H+ + keratan sulfate I biosynthesis, precursor 17 + PAP in the Golgi apparatus. HMR_7351 (EC 2.8.2.-), encoded by CHST4 or LOC109245691.
- keratan sulfate I biosynthesis, precursor 17 + UDP-galactose => H+ + keratan sulfate I biosynthesis, precursor 18 + UDP in the Golgi apparatus. HMR_7352, encoded by B4GALT3 or B4GALT5 or B4GALT2 or B4GALT1.
- keratan sulfate I biosynthesis, precursor 18 + UDP-N-acetylglucosamine => H+ + keratan sulfate I biosynthesis, precursor 19 + UDP in the Golgi apparatus. HMR_7353, encoded by B3GNT3 or B4GAT1 or ENSPPRG00000011743 or B3GNT8 or B3GNT7 or B3GNTL1 or B3GNT2.
- keratan sulfate I biosynthesis, precursor 19 + PAPS => H+ + keratan sulfate I biosynthesis, precursor 20 + PAP in the Golgi apparatus. HMR_7354 (EC 2.8.2.-), encoded by CHST4 or LOC109245691.
- keratan sulfate I biosynthesis, precursor 20 + UDP-galactose => H+ + keratan sulfate I biosynthesis, precursor 21 + UDP in the Golgi apparatus. HMR_7355, encoded by B4GALT3 or B4GALT5 or B4GALT2 or B4GALT1.
- keratan sulfate I biosynthesis, precursor 21 + UDP-N-acetylglucosamine => H+ + keratan sulfate I biosynthesis, precursor 22 + UDP in the Golgi apparatus. HMR_7356, encoded by B3GNT3 or B4GAT1 or ENSPPRG00000011743 or B3GNT8 or B3GNT7 or B3GNTL1 or B3GNT2.
- keratan sulfate I biosynthesis, precursor 22 + PAPS => H+ + keratan sulfate I biosynthesis, precursor 23 + PAP in the Golgi apparatus. HMR_7357 (EC 2.8.2.-), encoded by CHST4 or LOC109245691.
- keratan sulfate I biosynthesis, precursor 23 + UDP-galactose => H+ + keratan sulfate I biosynthesis, precursor 24 + UDP in the Golgi apparatus. HMR_7358, encoded by B4GALT3 or B4GALT5 or B4GALT2 or B4GALT1.
- keratan sulfate I biosynthesis, precursor 24 + UDP-N-acetylglucosamine => H+ + keratan sulfate I biosynthesis, precursor 25 + UDP in the Golgi apparatus. HMR_7359, encoded by B3GNT3 or B4GAT1 or ENSPPRG00000011743 or B3GNT8 or B3GNT7 or B3GNTL1 or B3GNT2.
- keratan sulfate I biosynthesis, precursor 25 + PAPS => H+ + keratan sulfate I biosynthesis, precursor 26 + PAP in the Golgi apparatus. HMR_7360 (EC 2.8.2.-), encoded by CHST4 or LOC109245691.
- keratan sulfate I biosynthesis, precursor 26 + UDP-galactose => H+ + keratan sulfate I biosynthesis, precursor 27 + UDP in the Golgi apparatus. HMR_7361, encoded by B4GALT3 or B4GALT5 or B4GALT2 or B4GALT1.
- keratan sulfate I biosynthesis, precursor 27 + UDP-N-acetylglucosamine => H+ + keratan sulfate I biosynthesis, precursor 28 + UDP in the Golgi apparatus. HMR_7362, encoded by B3GNT3 or B4GAT1 or ENSPPRG00000011743 or B3GNT8 or B3GNT7 or B3GNTL1 or B3GNT2.
- keratan sulfate I biosynthesis, precursor 28 + PAPS => H+ + keratan sulfate I biosynthesis, precursor 29 + PAP in the Golgi apparatus. HMR_7363 (EC 2.8.2.-), encoded by CHST4 or LOC109245691.
- keratan sulfate I biosynthesis, precursor 29 + UDP-galactose => H+ + keratan sulfate I biosynthesis, precursor 30 + UDP in the Golgi apparatus. HMR_7364, encoded by B4GALT3 or B4GALT5 or B4GALT2 or B4GALT1.
- keratan sulfate I biosynthesis, precursor 30 + UDP-N-acetylglucosamine => H+ + keratan sulfate I biosynthesis, precursor 31 + UDP in the Golgi apparatus. HMR_7365, encoded by B3GNT3 or B4GAT1 or ENSPPRG00000011743 or B3GNT8 or B3GNT7 or B3GNTL1 or B3GNT2.
- keratan sulfate I biosynthesis, precursor 31 + PAPS => H+ + keratan sulfate I biosynthesis, precursor 32 + PAP in the Golgi apparatus. HMR_7366 (EC 2.8.2.-), encoded by CHST4 or LOC109245691.
- keratan sulfate I biosynthesis, precursor 32 + UDP-galactose => H+ + keratan sulfate I biosynthesis, precursor 33 + UDP in the Golgi apparatus. HMR_7367, encoded by B4GALT3 or B4GALT5 or B4GALT2 or B4GALT1.
- keratan sulfate I biosynthesis, precursor 33 + UDP-N-acetylglucosamine => H+ + keratan sulfate I biosynthesis, precursor 34 + UDP in the Golgi apparatus. HMR_7368, encoded by B3GNT3 or B4GAT1 or ENSPPRG00000011743 or B3GNT8 or B3GNT7 or B3GNTL1 or B3GNT2.
- keratan sulfate I biosynthesis, precursor 34 + PAPS => H+ + keratan sulfate I biosynthesis, precursor 35 + PAP in the Golgi apparatus. HMR_7369 (EC 2.8.2.-), encoded by CHST4 or LOC109245691.
- keratan sulfate I biosynthesis, precursor 35 + UDP-galactose => H+ + keratan sulfate I biosynthesis, precursor 36 + UDP in the Golgi apparatus. HMR_7370, encoded by B4GALT3 or B4GALT5 or B4GALT2 or B4GALT1.
- keratan sulfate I biosynthesis, precursor 36 + PAPS => H+ + keratan sulfate I + PAP in the Golgi apparatus. HMR_7371 (EC 2.8.2.17, 2.8.2.21), encoded by CHST3 or CHST7 or CHST1.
- CMP-N-acetylneuraminate + core 2 => CMP + H+ + keratan sulfate II biosynthesis, precursor 1 in the Golgi apparatus. HMR_7442 (EC 2.4.99.4), encoded by ST3GAL1 or ST3GAL2 or ST3GAL4.
- keratan sulfate II biosynthesis, precursor 1 + UDP-galactose => H+ + keratan sulfate II biosynthesis, precursor 2 + UDP in the Golgi apparatus. HMR_7443, encoded by B4GALT3 or B4GALT5 or B4GALT2 or B4GALT1.
- keratan sulfate II biosynthesis, precursor 2 + UDP-N-acetylglucosamine => H+ + keratan sulfate II biosynthesis, precursor 3 + UDP in the Golgi apparatus. HMR_7444, encoded by B3GNT3 or B4GAT1 or ENSPPRG00000011743 or B3GNT8 or B3GNT7 or B3GNTL1 or B3GNT2.
- keratan sulfate II biosynthesis, precursor 3 + UDP-galactose => H+ + keratan sulfate II biosynthesis, precursor 4 + UDP in the Golgi apparatus. HMR_7445, encoded by B4GALT3 or B4GALT5 or B4GALT2 or B4GALT1.
- keratan sulfate II biosynthesis, precursor 4 + UDP-N-acetylglucosamine => H+ + keratan sulfate II biosynthesis, precursor 5 + UDP in the Golgi apparatus. HMR_7446, encoded by B3GNT3 or B4GAT1 or ENSPPRG00000011743 or B3GNT8 or B3GNT7 or B3GNTL1 or B3GNT2.
- keratan sulfate II biosynthesis, precursor 5 + PAPS => H+ + keratan sulfate II biosynthesis, precursor 6 + PAP in the Golgi apparatus. HMR_7447 (EC 2.8.2.-), encoded by CHST4 or LOC109245691.
- keratan sulfate II biosynthesis, precursor 6 + UDP-galactose => H+ + keratan sulfate II biosynthesis, precursor 7 + UDP in the Golgi apparatus. HMR_7448, encoded by B4GALT3 or B4GALT5 or B4GALT2 or B4GALT1.
- keratan sulfate II biosynthesis, precursor 7 + UDP-N-acetylglucosamine => H+ + keratan sulfate II biosynthesis, precursor 8 + UDP in the Golgi apparatus. HMR_7449, encoded by B3GNT3 or B4GAT1 or ENSPPRG00000011743 or B3GNT8 or B3GNT7 or B3GNTL1 or B3GNT2.
- keratan sulfate II biosynthesis, precursor 8 + PAPS => H+ + keratan sulfate II biosynthesis, precursor 9 + PAP in the Golgi apparatus. HMR_7450 (EC 2.8.2.-), encoded by CHST4 or LOC109245691.
- keratan sulfate II biosynthesis, precursor 9 + UDP-galactose => H+ + keratan sulfate II biosynthesis, precursor 10 + UDP in the Golgi apparatus. HMR_7451, encoded by B4GALT3 or B4GALT5 or B4GALT2 or B4GALT1.
- keratan sulfate II biosynthesis, precursor 10 + PAPS => H+ + keratan sulfate II (core 2-linked) + PAP in the Golgi apparatus. HMR_7452 (EC 2.8.2.17, 2.8.2.21), encoded by CHST3 or CHST7 or CHST1.
- core 4 + 2 UDP-galactose => 2 H+ + keratan sulfate II (core 4-linked), biosynthesis, precursor 1 + 2 UDP in the Golgi apparatus. HMR_7471, encoded by B4GALT3 or B4GALT5 or B4GALT2 or B4GALT1.
- CMP-N-acetylneuraminate + keratan sulfate II (core 4-linked), biosynthesis, precursor 1 => CMP + H+ + keratan sulfate II (core 4-linked), biosynthesis, precursor 2 in the Golgi apparatus. HMR_7472 (EC 2.4.99.4), encoded by ST3GAL1 or ST3GAL2 or ST3GAL4.
- keratan sulfate II (core 4-linked), biosynthesis, precursor 2 + UDP-N-acetylglucosamine => H+ + keratan sulfate II (core 4-linked), biosynthesis, precursor 3 + UDP in the Golgi apparatus. HMR_7473, encoded by B3GNT3 or B4GAT1 or ENSPPRG00000011743 or B3GNT8 or B3GNT7 or B3GNTL1 or B3GNT2.
- keratan sulfate II (core 4-linked), biosynthesis, precursor 3 + UDP-galactose => H+ + keratan sulfate II (core 4-linked), biosynthesis, precursor 4 + UDP in the Golgi apparatus. HMR_7474, encoded by B4GALT3 or B4GALT5 or B4GALT2 or B4GALT1.
- keratan sulfate II (core 4-linked), biosynthesis, precursor 4 + UDP-N-acetylglucosamine => H+ + keratan sulfate II (core 4-linked), biosynthesis, precursor 5 + UDP in the Golgi apparatus. HMR_7475, encoded by B3GNT3 or B4GAT1 or ENSPPRG00000011743 or B3GNT8 or B3GNT7 or B3GNTL1 or B3GNT2.
- keratan sulfate II (core 4-linked), biosynthesis, precursor 5 + PAPS => H+ + keratan sulfate II (core 4-linked), biosynthesis, precursor 6 + PAP in the Golgi apparatus. HMR_7476 (EC 2.8.2.-), encoded by CHST4 or LOC109245691.
- keratan sulfate II (core 4-linked), biosynthesis, precursor 6 + UDP-galactose => H+ + keratan sulfate II (core 4-linked), biosynthesis, precursor 7 + UDP in the Golgi apparatus. HMR_7477, encoded by B4GALT3 or B4GALT5 or B4GALT2 or B4GALT1.
- keratan sulfate II (core 4-linked), biosynthesis, precursor 7 + UDP-N-acetylglucosamine => H+ + keratan sulfate II (core 4-linked), biosynthesis, precursor 8 + UDP in the Golgi apparatus. HMR_7478, encoded by B3GNT3 or B4GAT1 or ENSPPRG00000011743 or B3GNT8 or B3GNT7 or B3GNTL1 or B3GNT2.
- keratan sulfate II (core 4-linked), biosynthesis, precursor 8 + PAPS => H+ + keratan sulfate II (core 4-linked), biosynthesis, precursor 9 + PAP in the Golgi apparatus. HMR_7479 (EC 2.8.2.-), encoded by CHST4 or LOC109245691.
- keratan sulfate II (core 4-linked), biosynthesis, precursor 9 + UDP-galactose => H+ + keratan sulfate II (core 4-linked), biosynthesis, precursor 10 + UDP in the Golgi apparatus. HMR_7480, encoded by B4GALT3 or B4GALT5 or B4GALT2 or B4GALT1.
- keratan sulfate II (core 4-linked), biosynthesis, precursor 10 + PAPS => H+ + keratan sulfate II (core 4-linked) + PAP in the Golgi apparatus. HMR_7481 (EC 2.8.2.17, 2.8.2.21), encoded by CHST3 or CHST7 or CHST1.

Genes: ST3GAL3, ST3GAL4, B3GNT3, B4GAT1, ENSPPRG00000011743, B3GNT8, B3GNT7, B3GNTL1, B3GNT2, B4GALT3, B4GALT5, B4GALT2, B4GALT1, CHST4, LOC109245691, CHST3, CHST7, CHST1, ST3GAL1, ST3GAL2